Organism: Breznakibacter xylanolyticus. Proteins placed by automatic annotation (unreviewed entries).

Sub-pathway: menaquinol from 1,4-dihydroxy-2-naphthoate
Step 1 of 2: 1,4-dihydroxy-2-naphthoate polyprenyltransferase (EC 2.5.1.74). Genes: menA (LX69_03019, A0A2W7MWD4)
  an all-trans-polyprenyl diphosphate + 1,4-dihydroxy-2-naphthoate + H(+) = a 2-demethylmenaquinol + CO2 + diphosphate [RHEA:26478]
Step 2 of 2: demethylmenaquinone methyltransferase (EC 2.1.1.163). Genes: menG (LX69_01197, A0A2W7NJ46)
  a 2-demethylmenaquinol + S-adenosyl-L-methionine = a menaquinol + S-adenosyl-L-homocysteine + H(+) [RHEA:42640]

Not placed at a step:
Member: 2-succinyl-5-enolpyruvyl-6-hydroxy-3-cyclohexene-1-carboxylic-acid synthase (EC 2.2.1.9). Genes: menD (LX69_02817, A0A2W7NNL9)
  isochorismate + 2-oxoglutarate + H(+) = 5-enolpyruvoyl-6-hydroxy-2-succinyl-cyclohex-3-ene-1-carboxylate + CO2 [RHEA:25593]
Member: 1,4-dihydroxy-2-naphthoyl-CoA synthase (EC 4.1.3.36). Genes: menB (LX69_02818, A0A2W7MZ47)
  2-succinylbenzoyl-CoA + H(+) = 1,4-dihydroxy-2-naphthoyl-CoA + H2O [RHEA:26562]

Pathway: menaquinone biosynthesis (quinol/quinone metabolism) in Breznakibacter xylanolyticus.
